One subsystem of AGORA2 Leptotrichia hongkongensis JMUB5056, a genome-scale metabolic model of Leptotrichia hongkongensis JMUB5056, version 2.01: 6 reactions and 6 genes.
Reactions are grouped by the subsystem they have in other AGORA2 strains.

1. Alanine Racemase, EC 5.1.1.1
   L-alanine ⇌ D-alanine  (cytoplasm)
   Genes: Leptotrichia_hongkongensis_JMUB5056__.RAST.CDS.514 or Leptotrichia_hongkongensis_JMUB5056__.RAST.CDS.1703

2. D-alanine--D-alanine ligase (EC 6.3.2.4)
   2 D-alanine + ATP → ADP + D-Alanyl-D-alanine + proton + hydrogenphosphate  (cytoplasm)

3. Argininosuccinate Synthase, EC 6.3.4.5
   L-aspartate + ATP + L-citrulline → AMP + N(omega)-(L-Arginino)succinate + proton + Diphosphate  (cytoplasm)
   Genes: Leptotrichia_hongkongensis_JMUB5056__.RAST.CDS.1635

4. Argininosuccinate Lyase, EC 4.3.2.1
   N(omega)-(L-Arginino)succinate ⇌ L-arginine + Fumarate  (cytoplasm)
   Genes: Leptotrichia_hongkongensis_JMUB5056__.RAST.CDS.1268

5. asparagine synthetase, EC 6.3.1.1
   L-aspartate + ATP + Ammonium → AMP + L-asparagine + proton + Diphosphate  (cytoplasm)
   Genes: Leptotrichia_hongkongensis_JMUB5056__.RAST.CDS.298

6. Aspartate Transaminase, EC 2.6.1.1
   2-Oxoglutarate + L-aspartate ⇌ L-glutamate + Oxaloacetate  (cytoplasm)
   Genes: Leptotrichia_hongkongensis_JMUB5056__.RAST.CDS.1123

Genes: Leptotrichia_hongkongensis_JMUB5056__.RAST.CDS.514, Leptotrichia_hongkongensis_JMUB5056__.RAST.CDS.1703, Leptotrichia_hongkongensis_JMUB5056__.RAST.CDS.1268, Leptotrichia_hongkongensis_JMUB5056__.RAST.CDS.1635, Leptotrichia_hongkongensis_JMUB5056__.RAST.CDS.298, Leptotrichia_hongkongensis_JMUB5056__.RAST.CDS.1123

Subsystem: Alanine and aspartate metabolism